Malonyl-CoA biosynthesis in Longicatena caecimuris

Class: Lipid metabolism. Proteins placed by automatic annotation (unreviewed entries).

Sub-pathway: malonyl-CoA from acetyl-CoA
Step 1 of 1: biotin carboxylase (EC 6.3.4.14). Genes: EDD61_102127 (A0A4R3TNM1)
  N(6)-biotinyl-L-lysyl-[protein] + hydrogencarbonate + ATP = N(6)-carboxybiotinyl-L-lysyl-[protein] + ADP + phosphate + H(+) [RHEA:13501]
Step 1 of 1: acetyl-CoA carboxytransferase (EC 2.1.3.15). Genes: accD (EDD61_102126, A0A4R3TN54), accA (EDD61_102125, A0A4V2VLA7)
  N(6)-carboxybiotinyl-L-lysyl-[protein] + acetyl-CoA = N(6)-biotinyl-L-lysyl-[protein] + malonyl-CoA [RHEA:54728]
